One subsystem of EMBL GEMs Prevotella marshii DSM 16973 JCM 13450, a genome-scale metabolic model of Prevotella marshii DSM 16973 JCM 13450: 5 reactions and 5 genes.
The model file names no subsystems; reactions are grouped by the subsystem or pathway that their identifiers have in BiGG, VMH, KEGG or MetaCyc, so a group may be only a fragment of its pathway.

1. Glutaminase, EC 6.3.5.5
   L-Glutamine + H2O => L-Glutamate + Ammonium  (periplasm)
   Genes: WP_024990875.1

2. Glutamine synthetase, EC 6.3.1.2
   ATP + L-Glutamate + Ammonium => ADP + L-Glutamine + H+ + Phosphate  (cytosol)
   Genes: WP_006950367.1

3. Glutaminase, EC 6.3.5.5
   L-Glutamine + H2O => L-Glutamate + Ammonium  (cytosol)
   Genes: WP_006948905.1 or WP_006950115.1

4. Glutamate dehydrogenase  NAD, EC 1.4.1.4
   L-Glutamate + H2O + NAD+ => 2-Oxoglutarate + H+ + NADH + Ammonium  (cytosol)
   Genes: WP_024990905.1

5. Glutamate dehydrogenase (NADP), EC 1.4.1.4
   L-Glutamate + H2O + NADP+ <=> 2-Oxoglutarate + H+ + NADPH + Ammonium  (cytosol)
   Genes: WP_024990905.1

Genes: WP_006950367.1, WP_024990905.1, WP_006948905.1, WP_006950115.1, WP_024990875.1

Subsystem: Glutamate metabolism